1-deoxy-D-xylulose 5-phosphate biosynthesis in Kutzneria viridogrisea DSM 43870

Class: Metabolic intermediate biosynthesis. Proteins placed by automatic annotation (unreviewed entries).

Sub-pathway: 1-deoxy-D-xylulose 5-phosphate from D-glyceraldehyde 3-phosphate and pyruvate
Step 1 of 1: 1-deoxy-D-xylulose-5-phosphate synthase (EC 2.2.1.7). Genes: dxs (KALB_4036, W5W9G6), dxs (KALB_6826, W5WPU9)
  D-glyceraldehyde 3-phosphate + pyruvate + H(+) = 1-deoxy-D-xylulose 5-phosphate + CO2 [RHEA:12605]
